EMBL GEMs Candidatus Kinetoplastibacterium blastocrithidii ex Strigomonas culicis: Lipopolysaccharide Biosynthesis / Recycling
Organism: Candidatus Kinetoplastibacterium blastocrithidii ex Strigomonas culicis
15 reactions and 12 genes.
The model file names no subsystems; reactions are grouped by the subsystem or pathway that their identifiers have in BiGG, VMH, KEGG or MetaCyc, so a group may be only a fragment of its pathway.

1. 3-deoxy -D-manno-octulosonic -acid 8-phosphate synthase (KDOPS), EC 2.5.1.55
   D-Arabinose 5-phosphate + H2O + Phosphoenolpyruvate => 3-Deoxy-D-manno-octulosonate 8-phosphate + Phosphate  (cytosol)
   Genes: WP_015238118.1

2. 3-deoxy-manno-octulosonate-8-phosphatase (KDOPP), EC 3.1.3.45
   H2O + 3-Deoxy-D-manno-octulosonate 8-phosphate => 3-Deoxy-D-manno-2-octulosonate + Phosphate  (cytosol)
   Genes: WP_015237627.1

3. 3-deoxy-manno-octulosonate cytidylyltransferase (KDOCT2), EC 2.7.7.38
   CTP + 3-Deoxy-D-manno-2-octulosonate => CMP-3-deoxy-D-manno-octulosonate + Diphosphate  (cytosol)
   Genes: WP_015390000.1

4. 3-deoxy-D-manno-octulosonic acid transferase (MOAT), EC 2.4.99.12
   CMP-3-deoxy-D-manno-octulosonate + 2,3,2'3'-Tetrakis(beta-hydroxymyristoyl)-D-glucosaminyl-1,6-beta-D-glucosamine 1,4'-bisphosphate => CMP + H+ + KDO-lipid IV(A)  (cytosol)
   Genes: WP_015390107.1

5. 3-deoxy-D-manno-octulosonic acid transferase (MOAT2), EC 2.4.99.13
   CMP-3-deoxy-D-manno-octulosonate + KDO-lipid IV(A) => CMP + H+ + KDO(2)-lipid IV(A)  (cytosol)
   Genes: WP_015390107.1

6. Endotoxin Synthesis (palmitoleoyl ACP) (EDTXS3)
   Cis-hexadec-9-enoyl-[acyl-carrier protein] (n-C16:1) + KDO(2)-lipid IV(A) => Acyl carrier protein + KDO(2)-lipid IV(A) with palmitoleoyl  (cytosol)

7. UDP-N-acetylglucosamine acyltransferase (UAGAAT), EC 2.3.1.129
   (R)-3-Hydroxytetradecanoyl-[acyl-carrier protein] + UDP-N-acetyl-D-glucosamine <=> Acyl carrier protein + UDP-3-O-(3-hydroxytetradecanoyl)-N-acetylglucosamine  (cytosol)
   Genes: WP_015238010.1 or (WP_015238010.1 and WP_015238135.1)

8. UDP-3-O-acetylglucosamine deacetylase (UHGADA), EC 3.5.1.108
   H2O + UDP-3-O-(3-hydroxytetradecanoyl)-N-acetylglucosamine => Acetate + UDP-3-O-(3-hydroxytetradecanoyl)-D-glucosamine  (cytosol)
   Genes: WP_015390066.1

9. UDP-3-O-(3-hydroxymyristoyl)glucosamine acyltransferase (U23GAAT), EC 2.3.1.191
   (R)-3-Hydroxytetradecanoyl-[acyl-carrier protein] + UDP-3-O-(3-hydroxytetradecanoyl)-D-glucosamine => Acyl carrier protein + H+ + UDP-2,3-bis(3-hydroxytetradecanoyl)glucosamine  (cytosol)
   Genes: WP_015238008.1

10. Lipid A disaccaride synthase (LPADSS), EC 2.4.1.182
   2,3-Bis(3-hydroxytetradecanoyl)-beta-D-glucosaminyl 1-phosphate + UDP-2,3-bis(3-hydroxytetradecanoyl)glucosamine => H+ + Lipid A Disaccharide + UDP  (cytosol)
   Genes: WP_015238011.1

11. Tetraacyldisaccharide 4'kinase (TDSK), EC 2.7.1.130
   ATP + Lipid A Disaccharide => ADP + H+ + 2,3,2'3'-Tetrakis(beta-hydroxymyristoyl)-D-glucosaminyl-1,6-beta-D-glucosamine 1,4'-bisphosphate  (cytosol)
   Genes: WP_015237969.1

12. UDP-sugar hydrolase (USHD), EC 3.6.1.54
   H2O + UDP-2,3-bis(3-hydroxytetradecanoyl)glucosamine => 2 H+ + 2,3-Bis(3-hydroxytetradecanoyl)-beta-D-glucosaminyl 1-phosphate + UMP  (cytosol)
   Genes: WP_015237876.1

13. Endotoxin Synthesis (myristoyl transferase) (EDTXS4)
   KDO(2)-lipid IV(A) with palmitoleoyl + Myristoyl-ACP (n-C14:0ACP) => Acyl carrier protein + Cold adapted KDO(2)-lipid (A)  (cytosol)

14. Lipid (cold) A transport via ABC system (periplasm) (LIPACabcpp)
   ATP [cytosol] + H2O [cytosol] + Cold adapted KDO(2)-lipid (A) [cytosol] => ADP [cytosol] + H+ [cytosol] + Phosphate [cytosol] + Cold adapted KDO(2)-lipid (A) [periplasm]
   Genes: WP_015389984.1

15. Cold lipid A transport via vector (periplasm to extracellular) (CLIPAtex)
   Cold adapted KDO(2)-lipid (A) [periplasm] => Cold adapted KDO(2)-lipid (A) [extracellular space]

Genes: WP_015390000.1, WP_015237627.1, WP_015238118.1, WP_015389984.1, WP_015238011.1, WP_015390107.1, WP_015237969.1, WP_015238008.1, WP_015238010.1, WP_015238135.1, WP_015390066.1, WP_015237876.1